# RNA biosynthesis > RNA polymerase II-dependent transcription > transcription co-activation > MEDIATOR complex > regulatory kinase module > component CDK8

Organism: Cenchrus purpureus
Source: MapMan bin assignment (PLAZA 5.0)

Genes assigned to this bin (2):
- GWHGAORA052643
- GWHGAORA028499

Identifier: 15.3.4.4.4.3
Parent bin: RNA biosynthesis > RNA polymerase II-dependent transcription > transcription co-activation > MEDIATOR complex > regulatory kinase module
